CTP biosynthesis via de novo pathway in Nannizzia gypsea CBS 118893

Class: Pyrimidine metabolism. Proteins placed by automatic annotation (unreviewed entries).

Sub-pathway: CTP from UDP
Step 2 of 2: CTP synthase (glutamine hydrolyzing) (EC 6.3.4.2). Genes: MGYG_06080 (E4V0E6)
  UTP + L-glutamine + ATP + H2O = CTP + L-glutamate + ADP + phosphate + 2 H(+) [RHEA:26426]
